Pathway: transaldolase deficiency pathway
Species: Sus scrofa
Database: Rat Genome Database Pathway Ontology annotations
Description: Transaldolase deficiency results from alteration in the pentose phosphate metabolic pathway, an alternative route of glucose oxidation that produces reducing equivalents. The condition affects many systems.
Identifier: PW:0001629
Synonyms: Eyaid syndrome pathway; TALDO deficiency pathway
Parent terms: is a inborn error of carbohydrate metabolism pathway
Evidence codes: ISO sequence orthology

Genes annotated directly: ISO from SMPDB (15):
DERA FBP1 G6PD GPI LOC146404448 PFKL PGD PGLS PGM1 PRPS1L1 RBKS RPE RPIA TALDO1 TKT
